Biotin biosynthesis in Paracoccus sanguinis

Class: Cofactor biosynthesis. Proteins placed by automatic annotation (unreviewed entries).

Sub-pathway: 7,8-diaminononanoate from 8-amino-7-oxononanoate (SAM route)
Step 1 of 1: adenosylmethionine--8-amino-7-oxononanoate transaminase (EC 2.6.1.62). Genes: bioA (SAMN05444276_10763, A0A1H3C2R7)
  (8S)-8-amino-7-oxononanoate + S-adenosyl-L-methionine = S-adenosyl-4-methylsulfanyl-2-oxobutanoate + (7R,8S)-7,8-diammoniononanoate [RHEA:16861]

Sub-pathway: biotin from 7,8-diaminononanoate
Step 1 of 2: dethiobiotin synthase (EC 6.3.3.3). Genes: bioD (SAMN05444276_10762, A0A1H3C104)
  (7R,8S)-7,8-diammoniononanoate + CO2 + ATP = (4R,5S)-dethiobiotin + ADP + phosphate + 3 H(+) [RHEA:15805]
  (7R,8S)-8-amino-7-(carboxyamino)nonanoate + ATP = (4R,5S)-dethiobiotin + ADP + phosphate + H(+) [RHEA:63684]
Step 2 of 2: biotin synthase (EC 2.8.1.6). Genes: bioB (SAMN05444276_10760, A0A1H3C162)
  (4R,5S)-dethiobiotin + (sulfur carrier)-SH + 2 reduced [2Fe-2S]-[ferredoxin] + 2 S-adenosyl-L-methionine = (sulfur carrier)-H + biotin + 2 5'-deoxyadenosine + 2 L-methionine + 2 oxidized [2Fe-2S]-[ferredoxin] [RHEA:22060]
